Dimethylallyl diphosphate biosynthesis in Ornithobacterium rhinotracheale DSM 15997

Class: Isoprenoid biosynthesis. Proteins placed by automatic annotation (unreviewed entries).

Other members. Genes: Ornrh_2343 (I4A3D8)
